TCA cycle in Chromobacterium violaceum ATCC 12472
Subsystem of EMBL GEMs Chromobacterium violaceum ATCC 12472, a genome-scale metabolic model of Chromobacterium violaceum ATCC 12472. It holds 3 reactions and 3 genes.
The model file names no subsystems; reactions are grouped by the subsystem or pathway that their identifiers have in BiGG, VMH, KEGG or MetaCyc, so a group may be only a fragment of its pathway.

reaction | equation | compartment | EC | gene rule | PMID
PC: Pyruvate carboxylase | ATP + Bicarbonate + Pyruvate => ADP + H+ + Oxaloacetate + Phosphate | cytosol | 6.4.1.1 | CV_RS08855 | -
PDHcr: Pyruvate dehydrogenase (dihydrolipoamide dehydrogenase) reversible | Nicotinamide adenine dinucleotide + Dihydrolipoamide => H+ + Nicotinamide adenine dinucleotide - reduced + Lipoamide | cytosol | 1.8.1.4 | lpdA | -
AKGDa: Oxoglutarate dehydrogenase (lipoamide) | 2-Oxoglutarate + H+ + Lipoamide <=> CO2 + S Succinyldihydrolipoamide | cytosol | 1.2.4.2 | CV_RS05245 | -